Organism: Oryza alta
Source: MapMan bin assignment (PLAZA 5.0)

Component E1 heterodimer (8):
GWHGAZTO072322, GWHGAZTO037803, GWHGAZTO052224, GWHGAZTO096110, GWHGAZTO098636, GWHGAZTO049514, GWHGAZTO020692, GWHGAZTO086633

Component E2 (8):
GWHGAZTO016166, GWHGAZTO036571, GWHGAZTO043165, GWHGAZTO047172, GWHGAZTO067947, GWHGAZTO069742, GWHGAZTO085477, GWHGAZTO090877

Dihydrolipoamide component E3 (4):
GWHGAZTO081895, GWHGAZTO032862, GWHGAZTO054813, GWHGAZTO002407

Regulation (4):
GWHGAZTO045245, GWHGAZTO092741, GWHGAZTO024238, GWHGAZTO045226

MapMan bin: Cellular respiration > pyruvate oxidation > mitochondrial pyruvate dehydrogenase complex
Identifier: 2.2.1
Parent bin: Cellular respiration > pyruvate oxidation
Child terms with annotated genes: Cellular respiration > pyruvate oxidation > mitochondrial pyruvate dehydrogenase complex > component E1 heterodimer (8); Cellular respiration > pyruvate oxidation > mitochondrial pyruvate dehydrogenase complex > component E2 (8); Cellular respiration > pyruvate oxidation > mitochondrial pyruvate dehydrogenase complex > dihydrolipoamide dehydrogenase component E3 (4); Cellular respiration > pyruvate oxidation > mitochondrial pyruvate dehydrogenase complex > regulation (4)
